Glycolysis / Gluconeogenesis - Candidatus Bodocaedibacter vickermanii
KEGG pathway pbal00010
Organism: Candidatus Bodocaedibacter vickermanii (Prokaryotes > Bacteria > Alphaproteobacteria > Bodocaedibacter)
Projected from a reference pathway through KEGG orthologs, so not all of it need apply to this organism.
Only part of this genome's gene assignments is listed here.
Class: Metabolism > Carbohydrate metabolism

Glycolysis, core module involving three-carbon compounds (module M00002, complete in this genome):
1) Glycerone phosphate <=> D-Glyceraldehyde 3-phosphate. D-Glyceraldehyde 3-phosphate <=> Glycerone phosphate (R01015, EC 5.3.1.1). Catalysed by triosephosphate isomerase (TIM): tpiA (CPBP_00748).
2) D-Glyceraldehyde 3-phosphate <=> 3-Phospho-D-glyceroyl phosphate. D-Glyceraldehyde 3-phosphate + Orthophosphate + NAD+ <=> 3-Phospho-D-glyceroyl phosphate + NADH + H+ (R01061, EC 1.2.1.12). Catalysed by glyceraldehyde 3-phosphate dehydrogenase (phosphorylating): gap (CPBP_01163).
3) 3-Phospho-D-glyceroyl phosphate <=> 3-Phospho-D-glycerate. ATP + 3-Phospho-D-glycerate <=> ADP + 3-Phospho-D-glyceroyl phosphate (R01512, EC 2.7.2.3). Catalysed by phosphoglycerate kinase: pgk (CPBP_00209).
4) 3-Phospho-D-glycerate <=> 2-Phospho-D-glycerate. 2-Phospho-D-glycerate <=> 3-Phospho-D-glycerate (R01518, EC 5.4.2.12). Catalysed by 2,3-bisphosphoglycerate-independent phosphoglycerate mutase: gpmI (CPBP_00318).
5) 2-Phospho-D-glycerate <=> Phosphoenolpyruvate. 2-Phospho-D-glycerate <=> Phosphoenolpyruvate + H2O (R00658, EC 4.2.1.11). Catalysed by enolase 1/2/3: eno (CPBP_01153).
6) Phosphoenolpyruvate => Pyruvate. ATP + Pyruvate <=> ADP + Phosphoenolpyruvate (R00200, EC 2.7.1.40). Catalysed by pyruvate kinase: ttuE (CPBP_01041).

Pyruvate oxidation, pyruvate => acetyl-CoA (module M00307, complete in this genome):
1) Pyruvate + Thiamin diphosphate => 2-(alpha-Hydroxyethyl)thiamine diphosphate. Pyruvate + Thiamin diphosphate <=> 2-(alpha-Hydroxyethyl)thiamine diphosphate + CO2 (R00014, EC 1.2.4.1). Catalysed by pyruvate dehydrogenase E1 component subunit alpha: acoA (CPBP_01175); pyruvate dehydrogenase E1 component subunit beta: bfmBAB (CPBP_01177).
2) 2-(alpha-Hydroxyethyl)thiamine diphosphate + Enzyme N6-(lipoyl)lysine <=> [Dihydrolipoyllysine-residue acetyltransferase] S-acetyldihydrolipoyllysine + Thiamin diphosphate (R03270, EC 1.2.4.1). Catalysed by pyruvate dehydrogenase E1 component subunit alpha: acoA; pyruvate dehydrogenase E1 component subunit beta: bfmBAB.
3) [Dihydrolipoyllysine-residue acetyltransferase] S-acetyldihydrolipoyllysine <=> Acetyl-CoA + Enzyme N6-(dihydrolipoyl)lysine. Acetyl-CoA + Enzyme N6-(dihydrolipoyl)lysine <=> CoA + [Dihydrolipoyllysine-residue acetyltransferase] S-acetyldihydrolipoyllysine (R02569, EC 2.3.1.12). Catalysed by pyruvate dehydrogenase E2 component (dihydrolipoyllysine-residue acetyltransferase): pdhC (CPBP_01184).
* Alternative to steps 1-3: Pyruvate => Acetyl-CoA. Pyruvate + CoA + NAD+ <=> Acetyl-CoA + CO2 + NADH + H+ (R00209, EC 1.2.1.104). Catalysed by pyruvate dehydrogenase E1 component subunit alpha: acoA; pyruvate dehydrogenase E1 component subunit beta: bfmBAB; dihydrolipoyl dehydrogenase: lpd3 (CPBP_00904), CPBP_01068; pyruvate dehydrogenase E2 component (dihydrolipoyllysine-residue acetyltransferase): pdhC.
4) Enzyme N6-(dihydrolipoyl)lysine <=> Enzyme N6-(lipoyl)lysine. Enzyme N6-(dihydrolipoyl)lysine + NAD+ <=> Enzyme N6-(lipoyl)lysine + NADH + H+ (R07618, EC 1.8.1.4). Catalysed by dihydrolipoyl dehydrogenase: lpd3, CPBP_01068.

Glycolysis (Embden-Meyerhof pathway), glucose => pyruvate (module M00001, partly present):
1) alpha-D-Glucose => alpha-D-Glucose 6-phosphate. Reaction R01786 or R02189 or R09085.
2) alpha-D-Glucose 6-phosphate <=> D-Fructose 6-phosphate (R13199, EC 5.3.1.9). Catalysed by glucose-6-phosphate isomerase: pgi (CPBP_00855).
3) D-Fructose 6-phosphate => D-Fructose 1,6-bisphosphate. ATP + D-Fructose 6-phosphate <=> ADP + D-Fructose 1,6-bisphosphate (R00756, EC 2.7.1.11). Catalysed by ATP-dependent phosphofructokinase / diphosphate-dependent phosphofructokinase: pfp (CPBP_00769).
4) D-Fructose 1,6-bisphosphate <=> Glycerone phosphate + D-Glyceraldehyde 3-phosphate (R01068, EC 4.1.2.13). Catalysed by fructose-bisphosphate aldolase, class I: fda (CPBP_00474).
5) Glycerone phosphate <=> D-Glyceraldehyde 3-phosphate. Reaction R01015 (tpiA), as in step 1 of module M00002.
6) D-Glyceraldehyde 3-phosphate <=> 3-Phospho-D-glyceroyl phosphate. Reaction R01061 (gap), as in step 2 of module M00002.
7) 3-Phospho-D-glyceroyl phosphate <=> 3-Phospho-D-glycerate. Reaction R01512 (pgk), as in step 3 of module M00002.
8) 3-Phospho-D-glycerate <=> 2-Phospho-D-glycerate. Reaction R01518 (gpmI), as in step 4 of module M00002.
9) 2-Phospho-D-glycerate <=> Phosphoenolpyruvate. Reaction R00658 (eno), as in step 5 of module M00002.
10) Phosphoenolpyruvate => Pyruvate. Reaction R00200 (ttuE), as in step 6 of module M00002.

Further reactions:
* alpha-D-Glucose 6-phosphate <=> beta-D-Glucose 6-phosphate (R02739, EC 5.3.1.9). Catalysed by glucose-6-phosphate isomerase: pgi.
* alpha-D-Glucose 6-phosphate <=> beta-D-Fructose 6-phosphate (R02740, EC 5.3.1.9). Catalysed by glucose-6-phosphate isomerase: pgi.
* D-Fructose 6-phosphate <=> D-Fructose 1,6-bisphosphate. Diphosphate + D-Fructose 6-phosphate <=> Orthophosphate + D-Fructose 1,6-bisphosphate (R00764, EC 2.7.1.90). Catalysed by ATP-dependent phosphofructokinase / diphosphate-dependent phosphofructokinase: pfp.

Modules complete in this genome:
* Glycolysis, core module involving three-carbon compounds (M00002)
* Pyruvate oxidation, pyruvate => acetyl-CoA (M00307)
